# TGM2
Organism: Homo sapiens

Predicted complexes listed under this subunit:
1. TGM2, DCAF15 [hu.MAP3]
2. ATXN1L, TGM2, DCAF15 [hu.MAP3]
3. ATXN1L, TGM2, DCAF15, DMAC2L [hu.MAP3]
4. ATXN1L, CCL4, SPINK2, TGM2, DCAF15, DMAC2L [hu.MAP3]
5. ATXN1L, CCL4, SPINK2, TGM2, GCHFR, DCAF15, DMAC2L [hu.MAP3]